Organism: Medicago truncatula

Inferred computationally, by protein orthology, from the curated rice pathway; names of forms and residue numbers follow that pathway's proteins.

Steps, following the curated links (steps without a link are placed after those that make their inputs):

(1) NADPH + L-Lys + alpha-ketoglutarate-----> SACN + H2O + NADP+
Reaction: 2OG [mitochondrial matrix] + L-Lys [mitochondrial matrix] + NADPH [mitochondrial matrix] => H2O + NADP+ [mitochondrial matrix] + SACN [mitochondrial matrix]
Catalyst: LOC11443731 [mitochondrion], saccharopine dehydrogenase (NADP+, L-lysine-forming) activity (EC 1.5.1.8)
Where:
  2OG = 2-oxoglutarate(2-)
  L-Lys = L-lysinium(1+)
  SACN = L-saccharopinate(1-)

(2) Saccharopine ---> 2-aminoadipate-6-semialdehyde
Reaction: H2O + SACN [plastid] + NAD+ [plastid stroma] => 2-aminoadipate-6-semialdehyde [plastid] + L-Glu [plastid stroma] + NADH [plastid stroma]
Catalyst: LOC11443259 [plastid], saccharopine dehydrogenase (NAD+, L-glutamate-forming) activity (EC 1.5.1.9)
Where:
  2-aminoadipate-6-semialdehyde = allysine
  L-Glu = L-glutamate(1-)

(3) 2-aminoadipate-6-semialdehyde + NAD + H2O ---> alpha-aminoadipate + NADH
Reaction: H2O + 2-aminoadipate-6-semialdehyde [mitochondrial matrix] + NAD+ [mitochondrial matrix] => alpha-aminoadipate [mitochondrial matrix] + NADH [mitochondrial matrix]
Catalyst: LOC11437741 [mitochondrial matrix], L-aminoadipate-semialdehyde dehydrogenase [NAD(P)+] activity (EC 1.2.1.31)
Where:
  alpha-aminoadipate = 2-aminoadipic acid

(4) 2-ketoadipate + lipoamide ---> S-glutaryldihydroliopamide + CO2
Reaction: 2-OA + LIPAM => S-glutaryldihydrolipoamide + CO2
Compartment: mitochondrial matrix
Catalyst: Homologues of 2-oxoglutarate dehydrogenase E1 component, oxoglutarate dehydrogenase (succinyl-transferring) activity (EC 1.2.4.2)
Where:
  2-OA = 2-oxoadipate(2-)
  LIPAM = lipoamide
  S-glutaryldihydrolipoamide = S(8)-glutaryldihydrolipoamide
  Homologues of 2-oxoglutarate dehydrogenase E1 component = any of LOC25485706, LOC11443322
Leads to: step 5

(5) S-glutaryldihydrolipoamide + succinyl-CoA ----> Glutaryl-CoA + S-succinyldihydrolipoamide
Reaction: S-glutaryldihydrolipoamide + SUCC-CoA => S-succinyldihydrolipoamide + GL-CoA
Compartment: mitochondrial matrix
Catalyst: Homologues of 2-oxoglutarate dehydrogenase E2 component, dihydrolipoyllysine-residue succinyltransferase activity (EC 2.3.1.61)
Where:
  SUCC-CoA = succinyl-CoA(5-)
  S-succinyldihydrolipoamide = S(8)-succinyldihydrolipoamide
  GL-CoA = glutaryl-CoA(5-)
  Homologues of 2-oxoglutarate dehydrogenase E2 component = any of LOC11419773, LOC11442277

Members (7): LOC11419773, LOC11437741, LOC11442277, LOC11443259, LOC11443322, LOC11443731, LOC25485706

These steps make up the pathway: Lysine degradation II
Plant Reactome R-MTR-1119365

Part of: Amino acid catabolism